Organism: Desulfurivibrio alkaliphilus AHT 2. Proteins placed by automatic annotation (unreviewed entries).

Member: ribonucleoside-diphosphate reductase (EC 1.17.4.1). Genes: DaAHT2_0319 (D6Z6S1)
  a 2'-deoxyribonucleoside 5'-diphosphate + [thioredoxin]-disulfide + H2O = a ribonucleoside 5'-diphosphate + [thioredoxin]-dithiol [RHEA:23252]

Pathway: DNA replication (genetic information processing) in Desulfurivibrio alkaliphilus AHT 2.
